Organism: Zea mays
Source: MapMan bin assignment (MapMan store resource 537)

Genes assigned to this bin (1):
- LOC103640763 (endonuclease III homolog 1, chloroplastic)

MapMan bin: DNA damage response > base excision repair (BER) > bifunctional glycosylase-lyase and endonuclease (NTH)
Identifier: 14.5.11
Parent bin: DNA damage response > base excision repair (BER)
